EMBL GEMs Desulfovibrio alcoholivorans DSM 5433: NAD Metabolism
Organism: Desulfovibrio alcoholivorans DSM 5433
5 reactions and 3 genes.
The model file names no subsystems; reactions are grouped by the subsystem or pathway that their identifiers have in BiGG, VMH, KEGG or MetaCyc, so a group may be only a fragment of its pathway.

- H2O + NMN → Phosphate + N Ribosylnicotinamide C11H15N2O5 in the cytosol. Nicotinamide ribonucleotide phosphohydrolase (EC 3.1.3.5), encoded by WP_029457344.1 or WP_052360336.1.
- Phosphate + N Ribosylnicotinamide C11H15N2O5 ⇌ H+ + Nicotinamide + Alpha-D-Ribose 1-phosphate in the cytosol. Purine nucleoside phosphorylase (EC 2.4.2.1), encoded by WP_029459087.1.
- H+ + Nicotinate + Alpha-D-Ribose 1-phosphate → Phosphate + Nicotinate D-ribonucleoside in the cytosol. Nucleotide phosphatase (EC 2.4.2.1), encoded by WP_029459087.1.
- ATP + Nicotinate D-ribonucleoside → ADP + H+ + Nicotinate D-ribonucleotide in the cytosol. Nicotinate D-ribonucleotide synthase (ATP) (EC 2.7.1.173), encoded by WP_052360336.1.
- H2O + Nicotinate D-ribonucleotide → Phosphate + Nicotinate D-ribonucleoside in the cytosol. 5'-nucleotidase (EC 3.1.3.5), encoded by WP_029457344.1.